4 hydroxyphenylacetate catabolism in Nocardia miyunensis NBRC 108239
Subsystem of EMBL GEMs Nocardia miyunensis NBRC 108239, a genome-scale metabolic model of Nocardia miyunensis NBRC 108239. It holds 7 reactions and 8 genes.
The model file names no subsystems; reactions are grouped by the subsystem or pathway that their identifiers have in BiGG, VMH, KEGG or MetaCyc, so a group may be only a fragment of its pathway.

- H+ + Nicotinamide adenine dinucleotide - reduced + O2 + 4-Hydroxyphenylacetate => H2O + Nicotinamide adenine dinucleotide + 3-4-Dihydroxyphenylacetate in the cytosol. 4 hydroxyphenylacetate 3 monooxygenase nadh (EC 1.14.14.9), encoded by WP_084531322.1.
- O2 + 3-4-Dihydroxyphenylacetate => H+ + 2-Hydroxy-5-carboxymethylmuconate-Semialdehyde in the cytosol. 3 4 dihydroxyphenylacetate 2 3 dioxygenase (EC 1.13.11.15), no gene assigned.
- H2O + Nicotinamide adenine dinucleotide + 2-Hydroxy-5-carboxymethylmuconate-Semialdehyde => 2 H+ + Nicotinamide adenine dinucleotide - reduced + 5-Carboxymethyl-2-hydroxymuconate in the cytosol. 4 carboxy 2 hydroxymuconate 6 semialdehyde dehydrogenase (EC 1.2.1.60), encoded by WP_067671164.1.
- 5-Carboxymethyl-2-hydroxymuconate => 5-Carboxy-2-oxohept-3-enedioate in the cytosol. 5 carboxymethyl 2 hydroxymuconate delta isomerase (EC 5.3.3.10), encoded by WP_067684318.1.
- H+ + 5-Carboxy-2-oxohept-3-enedioate => CO2 + 2-Hydroxyhepta-2-4-dienedioate in the cytosol. 5 carboxy 2 oxohept 3 enedioate decarboxylation, encoded by WP_067682868.1 or WP_067682884.1.
- H2O + 2-Hydroxyhepta-2-4-dienedioate => 4-Hydroxy-2-ketopimelate in the cytosol. 2hh24dd hydratase, encoded by WP_067662929.1 or WP_067670455.1.
- 4-Hydroxy-2-ketopimelate => Pyruvate + Succinic semialdehyde in the cytosol. 4h2kpi Lyase (EC 4.1.2.52), encoded by WP_067662933.1.

Genes: WP_067662929.1, WP_067670455.1, WP_067662933.1, WP_067671164.1, WP_067684318.1, WP_084531322.1, WP_067682868.1, WP_067682884.1